One subsystem of EMBL GEMs Legionella brunensis ATCC 43878, a genome-scale metabolic model of Legionella brunensis ATCC 43878: 46 reactions and 37 genes.
The model file names no subsystems; reactions are grouped by the subsystem or pathway that their identifiers have in BiGG, VMH, KEGG or MetaCyc, so a group may be only a fragment of its pathway.

1. S-Propane-1,2-diol facilitated transport
   (S)-Propane-1,2-diol [extracellular space] <-> (S)-Propane-1,2-diol [cytosol]

2. 3-hydroxycinnamate hydroxylase, EC 1.14.13.127
   3-hydroxycinnamic acid + H+ + Nicotinamide adenine dinucleotide - reduced + O2 -> 2,3-dihydroxicinnamic acid + H2O + Nicotinamide adenine dinucleotide  (cytosol)
   Genes: WP_058442456.1 or WP_083500941.1

3. 2,3-dihydroxycinnamate 1,2-dioxygenase, EC 1.13.11.16
   2,3-dihydroxicinnamic acid + O2 -> H+ + 2-hydroxy-6-ketononatrienedioate  (cytosol)

4. 2-hydroxy-6-ketononotrienedioate hydrolase, EC 3.7.1.14
   H2O + 2-hydroxy-6-ketononatrienedioate -> Fumarate + H+ + 2-Oxopent-4-enoate  (cytosol)

5. 5-dehydro-D-gluconate reductase, EC 1.1.1.69
   5-Dehydro-D-gluconate + H+ + Nicotinamide adenine dinucleotide phosphate - reduced <-> D-Gluconate + Nicotinamide adenine dinucleotide phosphate  (cytosol)
   Genes: WP_083500895.1

6. Arabinose-5-phosphate isomerase, EC 5.3.1.13
   D-Ribulose 5-phosphate <-> D-Arabinose 5-phosphate  (cytosol)
   Genes: WP_058441661.1

7. N-acetylmuramate 6-phosphate hydrolase, EC 4.2.1.126
   N-acetylmuramate 6-phosphate + H2O -> N-Acetyl-D-glucosamine 6-phosphate + D-Lactate  (cytosol)

8. N-acetylmannosamine 6-phosphate epimerase, EC 5.1.3.9
   N-Acetyl-D-mannosamine 6-phosphate <-> N-Acetyl-D-glucosamine 6-phosphate  (cytosol)

9. N-Acetylneuraminate lyase, EC 4.1.3.3
   N-Acetylneuraminate -> N-Acetyl-D-mannosamine + Pyruvate  (cytosol)

10. N-acetyl-D-mannosamine kinase, EC 2.7.1.60
   N-Acetyl-D-mannosamine + ATP -> N-Acetyl-D-mannosamine 6-phosphate + ADP + H+  (cytosol)

11. Methylisocitrate lyase, EC 4.1.3.30
   Methylisocitrate <-> Pyruvate + Succinate  (cytosol)
   Genes: WP_058440773.1

12. Adenosine hydrolase, EC 3.2.2.8
   Adenosine + H2O -> Adenine + D-Ribose  (cytosol)
   Genes: WP_083500795.1

13. Ribokinase, EC 2.7.1.15
   ATP + D-Ribose -> ADP + H+ + Alpha-D-Ribose 5-phosphate  (cytosol)
   Genes: WP_058440762.1

14. Phosphopentomutase, EC 5.4.2, 5.4.2.2, 5.4.2.7
   Alpha-D-Ribose 1-phosphate <-> Alpha-D-Ribose 5-phosphate  (cytosol)
   Genes: WP_058440589.1

15. Alcohol dehydrogenase (methanol), EC 1.1.1.244
   Methanol + Nicotinamide adenine dinucleotide <-> Formaldehyde + H+ + Nicotinamide adenine dinucleotide - reduced  (cytosol)

16. Alcohol dehydrogenase (glycerol), EC 1.1.1.72
   D-Glyceraldehyde + H+ + Nicotinamide adenine dinucleotide - reduced <-> Glycerol + Nicotinamide adenine dinucleotide  (cytosol)
   Genes: WP_058442090.1

17. Glycerol kinase, EC 2.7.1.30
   ATP + Glycerol -> ADP + Glycerol 3-phosphate + H+  (cytosol)
   Genes: WP_058442593.1

18. Glycerol-3-phosphate dehydrogenase (NADP), EC 1.1.1.94
   Glycerol 3-phosphate + Nicotinamide adenine dinucleotide phosphate <-> Dihydroxyacetone phosphate + H+ + Nicotinamide adenine dinucleotide phosphate - reduced  (cytosol)
   Genes: WP_058443053.1

19. Alcohol dehydrogenase (butanol), EC 1.1.1, 1.1.1.-
   Nicotinamide adenine dinucleotide + Butanol <-> Butanal + H+ + Nicotinamide adenine dinucleotide - reduced  (cytosol)
   Genes: WP_058442090.1

20. Aldehyde dehydrogenase (phenylacetaldehyde, NAD), EC 1.2.1.5
   H2O + Nicotinamide adenine dinucleotide + Phenylacetaldehyde <-> 2 H+ + Nicotinamide adenine dinucleotide - reduced + Phenylacetic acid  (cytosol)
   Genes: WP_058442089.1

21. Allantoate amidohydrolase, EC 3.5.3.9
   Allantoate + 2 H+ + 2 H2O -> CO2 + 2 Ammonium + (-)-Ureidoglycolate  (cytosol)

22. L-fucose isomerase, EC 5.3.1.3
   D Arabinose <-> D-Ribulose  (cytosol)
   Genes: WP_058440477.1

23. 3,5-cyclic-nucleotide phosphodiesterase
   H2O + Cyclic diguanosine monophosphate -> H+ + 5-Phosphoguanylyl(3->5)guanosine  (cytosol)
   Genes: WP_058441159.1 or WP_058442357.1 or WP_058442377.1 or WP_058442640.1 or WP_058442895.1 or WP_083500952.1

24. Cytidine hydrolase, EC 3.2.2.8
   Cytidine + H2O -> Cytosine + D-Ribose  (cytosol)
   Genes: WP_083500795.1

25. Glycerol-2-phosphate phosphatase, EC 3.1.3.19
   Glycerol 2-phosphate + H2O -> Glycerol + Phosphate  (cytosol)
   Genes: WP_058441665.1

26. Galactokinase, EC 2.7.1.6
   ATP + D-Galactose <-> ADP + Alpha-D-Galactose 1-phosphate + H+  (cytosol)

27. UDPglucose--hexose-1-phosphate uridylyltransferase, EC 2.7.7.12
   Alpha-D-Galactose 1-phosphate + UDPglucose <-> D-Glucose 1-phosphate + UDPgalactose  (cytosol)

28. Phosphoglucomutase, EC 5.4.2.5
   D-Glucose 1-phosphate <-> D-Glucose 6-phosphate  (cytosol)
   Genes: WP_058441678.1

29. Alpha,alpha-trehalose-phosphate synthase (UDP-forming), EC 2.4.1.15
   D-Glucose 6-phosphate + UDPglucose -> H+ + Alpha,alpha'-Trehalose 6-phosphate + UDP  (cytosol)

30. Trehalose-phosphatase, EC 3.1.3.12
   H2O + Alpha,alpha'-Trehalose 6-phosphate -> Phosphate + Trehalose  (cytosol)
   Genes: WP_058441064.1

31. Alpha,alpha-trehalase, EC 3.2.1.28
   H2O + Trehalose -> 2 D-Glucose  (cytosol)

32. UDPglucose 4-epimerase, EC 5.1.3.2
   UDPglucose <-> UDPgalactose  (cytosol)
   Genes: WP_058441490.1 or WP_058441955.1

33. 4-hydroxy-2-oxopentanoate aldolase, EC 4.1.3.39
   4-Hydroxy-2-oxopentanoate -> Acetaldehyde + Pyruvate  (cytosol)
   Genes: WP_058440876.1

34. Aldehyde dehydrogenase (acetaldehyde, NAD), EC 1.2.1.5
   Acetaldehyde + H2O + Nicotinamide adenine dinucleotide -> Acetate + 2 H+ + Nicotinamide adenine dinucleotide - reduced  (cytosol)
   Genes: WP_058442538.1

35. Hydroxypyruvate reductase (NADH), EC 1.1.1.81
   H+ + Hydroxypyruvate + Nicotinamide adenine dinucleotide - reduced -> (R)-Glycerate + Nicotinamide adenine dinucleotide  (cytosol)
   Genes: WP_058440844.1 or WP_058443142.1

36. Phosphomannomutase, EC 5.4.2.8
   D-Mannose 1-phosphate <-> D-Mannose 6-phosphate  (cytosol)
   Genes: WP_058442449.1

37. Phosphopentomutase 2 (deoxyribose), EC 5.4.2.7
   2-Deoxy-D-ribose 1-phosphate <-> 2-Deoxy-D-ribose 5-phosphate  (cytosol)
   Genes: WP_058440589.1

38. Deoxyribose-phosphate aldolase, EC 4.1.2.4
   2-Deoxy-D-ribose 5-phosphate -> Acetaldehyde + Glyceraldehyde 3-phosphate  (cytosol)
   Genes: WP_058442573.1

39. Uridine hydrolase, EC 3.2.2.3
   H2O + Uridine -> D-Ribose + Uracil  (cytosol)
   Genes: WP_083500795.1

40. 3-methyl-2-oxopentanoate dehydrogenase (ferredoxin)
   (S)-3-Methyl-2-oxopentanoate + Coenzyme A + Ferredoxin (oxidized form 4:2) <-> CO2 + H+ + 2-Methylbutanoyl-CoA + Ferredoxin (reduced form 4:2)  (cytosol)

41. Acetate-CoA ligase (ADP-forming), EC 6.2.1.13
   ATP + Coenzyme A + Propionate (n-C3:0) -> ADP + Phosphate + Propanoyl-CoA  (cytosol)
   Genes: WP_058440342.1

42. 2-methylcitrate synthase, EC 2.3.3.5
   H2O + Oxaloacetate + Propanoyl-CoA -> 2-Methylcitrate + Coenzyme A + H+  (cytosol)
   Genes: WP_058440774.1

43. 2-methylcitrate dehydratase, EC 4.2.1.79
   2-Methylcitrate -> Cis-2-Methylaconitate + H2O  (cytosol)
   Genes: WP_058440775.1

44. 2-methylisocitrate dehydratase, EC 4.2.1.99
   Cis-2-Methylaconitate + H2O <-> Methylisocitrate  (cytosol)
   Genes: WP_058440641.1

45. Phosphate acetyltransferase, EC 2.3.1.8
   Phosphate + Propanoyl-CoA -> Coenzyme A + Propanoyl phosphate  (cytosol)
   Genes: WP_058440764.1

46. Propionate kinase, EC 2.7.2.15
   ADP + Propanoyl phosphate <-> ATP + Propionate (n-C3:0)  (cytosol)
   Genes: WP_058440763.1 or WP_058441064.1 or WP_058441400.1

Subsystem: Alternate Carbon Metabolism